Pathway: Phenylalanine metabolism - Geothrix oryzae
KEGG pathway gex00360
Organism: Geothrix oryzae (Prokaryotes > Bacteria > Acidobacteriota > Geothrix)
Genes are placed on KEGG's reference pathway by orthology. The organism may not use every step.
Only part of this genome's gene assignments is listed here.
Class: Metabolism > Amino acid metabolism

Reactions:
- 2-(1,2-Epoxy-1,2-dihydrophenyl)acetyl-CoA <=> 2-Oxepin-2(3H)-ylideneacetyl-CoA (R09837, EC 5.3.3.18). Catalysed by 2-(1,2-epoxy-1,2-dihydrophenyl)acetyl-CoA isomerase: GETHOR_07910.
- 3-Oxo-5,6-dehydrosuberyl-CoA => 5-Carboxy-2-pentenoyl-CoA. 3-Oxo-5,6-dehydrosuberyl-CoA + CoA <=> 5-Carboxy-2-pentenoyl-CoA + Acetyl-CoA (R09839, EC 2.3.1.223). Catalysed by 2-(1,2-epoxy-1,2-dihydrophenyl)acetyl-CoA isomerase: GETHOR_07910.
- (3S)-3-Hydroxyadipyl-CoA => 3-Oxoadipyl-CoA. (3S)-3-Hydroxyadipyl-CoA + NAD+ <=> 3-Oxoadipyl-CoA + NADH + H+ (R06941, EC 1.1.1.157). Catalysed by 3-hydroxybutyryl-CoA dehydrogenase: hbdA (GETHOR_11760), GETHOR_12500, hbd (GETHOR_13190).
- Phenylpyruvate <=> L-Phenylalanine. L-Phenylalanine + 2-Oxoglutarate <=> Phenylpyruvate + L-Glutamate (R00694, EC 2.6.1.1, 2.6.1.57, 2.6.1.9). Catalysed by aspartate aminotransferase: aspC (GETHOR_20940); histidinol-phosphate aminotransferase: hisC2 (GETHOR_07090), GETHOR_12630; aromatic-amino-acid transaminase: GETHOR_02900.
- Phenylpyruvate => 2-Hydroxyphenylacetate. Phenylpyruvate + Oxygen <=> 2-Hydroxyphenylacetate + CO2 (R01372, EC 1.13.11.27). Catalysed by 4-hydroxyphenylpyruvate dioxygenase: hppD (GETHOR_24880).
- 2-Phenylacetamide => Phenylacetic acid. 2-Phenylacetamide + H2O <=> Phenylacetic acid + Ammonia (R02540, EC 3.5.1.4). Catalysed by amidase: GETHOR_09050.
- L-Phenylalanine => Phenethylamine. L-Phenylalanine <=> Phenethylamine + CO2 (R00699, EC 4.1.1.28). Catalysed by aromatic-L-amino-acid/L-tryptophan decarboxylase: GETHOR_20930.
- L-Phenylalanine => L-Tyrosine. Tetrahydrobiopterin + L-Phenylalanine + Oxygen <=> Dihydrobiopterin + L-Tyrosine + H2O (R01795, EC 1.14.16.1). Catalysed by phenylalanine-4-hydroxylase: GETHOR_18110.
